A KEGG organism pathway
Organism: Dreissena polymorpha (zebra mussel) (Eukaryotes > Animals > other Protostomes > Mollusks)
Projected from a reference pathway through KEGG orthologs, so not all of it need apply to this organism.

## Reactions
Phenylpyruvate <=> L-Phenylalanine. L-Phenylalanine + 2-Oxoglutarate <=> Phenylpyruvate + L-Glutamate (R00694, EC 2.6.1.1, 2.6.1.5). Catalysed by tyrosine aminotransferase: 127845122; aspartate aminotransferase, cytoplasmic: 127841788, 127841790; aspartate aminotransferase, mitochondrial: 127845159.
Phenylpyruvate => 2-Hydroxyphenylacetate. Phenylpyruvate + Oxygen <=> 2-Hydroxyphenylacetate + CO2 (R01372, EC 1.13.11.27). Catalysed by 4-hydroxyphenylpyruvate dioxygenase: 127871453, 127840757.
Phenylacetaldehyde <=> Phenylacetic acid. Phenylacetaldehyde + NAD+ + H2O <=> Phenylacetic acid + NADH + H+ (R02536, EC 1.2.1.5). Catalysed by aldehyde dehydrogenase (NAD(P)+): 127881352, 127834923.
Phenylacetaldehyde <=> Phenylacetic acid. Phenylacetaldehyde + NADP+ + H2O <=> Phenylacetic acid + NADPH + H+ (R02537, EC 1.2.1.5). Catalysed by aldehyde dehydrogenase (NAD(P)+): 127881352, 127834923.
L-Phenylalanine => Phenylpyruvate. L-Phenylalanine + H2O + Oxygen <=> Phenylpyruvate + Ammonia + Hydrogen peroxide (R00689, EC 1.4.3.2). Catalysed by L-amino-acid oxidase: 127869074, 127870092, 127841634.
2-Phenylacetamide => Phenylacetic acid. 2-Phenylacetamide + H2O <=> Phenylacetic acid + Ammonia (R02540, EC 3.5.1.4). Catalysed by amidase: 127831151, 127842265.
L-Phenylalanine => trans-Cinnamate. L-Phenylalanine <=> trans-Cinnamate + Ammonia (R00697, EC 4.3.1.24). Catalysed by phenylalanine ammonia-lyase: 127844711.
L-Phenylalanine => Phenethylamine. L-Phenylalanine <=> Phenethylamine + CO2 (R00699, EC 4.1.1.28). Catalysed by aromatic-L-amino-acid/L-tryptophan decarboxylase: 127843523, 127837897, 127840003, 127840771.
Phenethylamine <=> Phenylacetaldehyde. Phenethylamine + Oxygen + H2O <=> Phenylacetaldehyde + Ammonia + Hydrogen peroxide (R02613, EC 1.4.3.21, 1.4.3.4). Catalysed by monoamine oxidase: 127868780, 127868781, 127836326; primary-amine oxidase: 127869039, 127836854.
L-Phenylalanine => L-Tyrosine. Tetrahydrobiopterin + L-Phenylalanine + Oxygen <=> Dihydrobiopterin + L-Tyrosine + H2O (R01795, EC 1.14.16.1). Catalysed by phenylalanine-4-hydroxylase: 127850483.

This pathway is Phenylalanine metabolism - Dreissena polymorpha (zebra mussel).
KEGG pathway dpol00360
Class: Metabolism > Amino acid metabolism
